EMBL GEMs Pseudodonghicola xiamenensis DSM 18339: Nucleotides
Organism: Pseudodonghicola xiamenensis DSM 18339
4 reactions and 3 genes.
The model file names no subsystems; reactions are grouped by the subsystem or pathway that their identifiers have in BiGG, VMH, KEGG or MetaCyc, so a group may be only a fragment of its pathway.

1. Adenylate kinase (d form) (ADKd)
   DAMP + DATP <-> 2 DADP  (cytosol)
   Genes: WP_028091855.1

2. Adenylate kinase (CPK1)
   CMP + CTP <-> 2 CDP  (cytosol)
   Genes: WP_028094095.1

3. Adenylate kinase (CYTK2_1)
   CTP + DCMP <-> CDP + DCDP  (cytosol)
   Genes: WP_028094095.1

4. Sulfate adenylyltransferase (SADT), EC 2.7.7.4
   ATP + H+ + Sulfate -> Adenosine 5'-phosphosulfate + Diphosphate  (cytosol)
   Genes: WP_028094606.1

Genes: WP_028091855.1, WP_028094095.1, WP_028094606.1